Pathway: Cyanoamino acid metabolism - Caldisericum exile
KEGG pathway cex00460
Organism: Caldisericum exile (Prokaryotes > Bacteria > Caldisericota > Caldisericum)
Derived from the reference map by orthology, which does not show that the pathway is active here.
Class: Metabolism > Metabolism of other amino acids

Reactions:
  L-Asparagine => L-Aspartate. L-Asparagine + H2O <=> L-Aspartate + Ammonia (R00485, EC 3.5.1.1). Catalysed by L-asparaginase / beta-aspartyl-peptidase: CSE_05930.
  Glycine <=> L-Serine. 5,10-Methylenetetrahydrofolate + Glycine + H2O <=> Tetrahydrofolate + L-Serine (R00945, EC 2.1.2.1). Catalysed by glycine hydroxymethyltransferase: glyA (CSE_07530).
